Sphingolipid metabolism in Tupaia belangeri chinensis

Class: Lipid metabolism. Proteins placed by automatic annotation (unreviewed entries).

Member: ceramide glucosyltransferase (EC 2.4.1.80). Genes: TREES_T100003831 (L9L6S0)
  an N-acylsphing-4-enine + UDP-alpha-D-glucose = a beta-D-glucosyl-(1<->1')-N-acylsphing-4-enine + UDP + H(+) [RHEA:12088]
  UDP-alpha-D-xylose + an N-acylsphing-4-enine = a beta-D-xylosyl-(1<->1')-N-acylsphing-4-enine + UDP + H(+) [RHEA:70243]
  N-(9Z-octadecenoyl)-sphing-4-enine + UDP-alpha-D-xylose = beta-D-xylosyl-(1<->1')-N-(9Z-octadecenoyl)-sphing-4-enine + UDP + H(+) [RHEA:70247]
Member: sphingomyelin phosphodiesterase (EC 3.1.4.12). Genes: TREES_T100019706 (L9JIH7)
  a sphingomyelin + H2O = phosphocholine + an N-acylsphing-4-enine + H(+) [RHEA:19253]
  N-(hexadecanoyl)-sphing-4-enine-1-phosphocholine + H2O = N-hexadecanoylsphing-4-enine + phosphocholine + H(+) [RHEA:45644]
Member: ceramidase (EC 3.5.1.23). Genes: TREES_T100020124 (L8Y138), TREES_T100002973 (L9KQJ1), TREES_T100007069 (L9LCV0)
  an N-acylsphing-4-enine + H2O = sphing-4-enine + a fatty acid [RHEA:20856]
  N-(9Z-octadecenoyl)-sphing-4-enine + H2O = sphing-4-enine + (9Z)-octadecenoate [RHEA:41299]
  an N-acylsphinganine + H2O = sphinganine + a fatty acid [RHEA:33551]
Member. Genes: TREES_T100013768 (L8Y3J7), TREES_T100021284 (L8Y6Z2), TREES_T100001124 (L9J9N1), TREES_T100003146 (L9KMC8), TREES_T100014717 (L9KWF1)
  sphinganine + octadecanoyl-CoA = N-(octadecanoyl)-sphinganine + CoA + H(+) [RHEA:36547]
Other members. Genes: TREES_T100017261 (L9JPU6)
